Brassinosteroid biosynthesis in Capsicum baccatum

Class: Plant hormone biosynthesis. Proteins placed by automatic annotation (unreviewed entries).

Member: 3-oxo-5alpha-steroid 4-dehydrogenase (NADP(+)) (EC 1.3.1.22). Genes: CQW23_23997 (A0A2G2VTJ8)
  a 3-oxo-5alpha-steroid + NADP(+) = a 3-oxo-Delta(4)-steroid + NADPH + H(+) [RHEA:54384]
